Protein homeostasis > proteolysis > serine-type peptidase activities > mitochondrion Clp-type protease complex
Setaria viridis, MapMan bin assignment (PLAZA 5.0)

Identifier: 19.4.2.8
Parent bin: Protein homeostasis > proteolysis > serine-type peptidase activities
Child terms with annotated genes: Protein homeostasis > proteolysis > serine-type peptidase activities > mitochondrion Clp-type protease complex > proteolytic component ClpP2 (1); Protein homeostasis > proteolysis > serine-type peptidase activities > mitochondrion Clp-type protease complex > chaperone component ClpX (4)

Protein homeostasis > proteolysis > serine-type peptidase activities > mitochondrion Clp-type protease complex > proteolytic component ClpP2 (1):
LOC117851983

Protein homeostasis > proteolysis > serine-type peptidase activities > mitochondrion Clp-type protease complex > chaperone component ClpX (4):
- LOC117854601 (CLP protease regulatory subunit CLPX1, mitochondrial)
- LOC117859665 (CLP protease regulatory subunit CLPX1, mitochondrial)
- LOC117849039 (uncharacterized LOC117849039)
- LOC117845407 (CLP protease regulatory subunit CLPX1, mitochondrial)
